MapMan bin: RNA processing > RNA modification > tRNA methylation > tRNA guanosine-methyltransferase (TRM1)
Species: Oryza alta
Database: MapMan bin assignment (PLAZA 5.0)
Identifier: 16.5.7.6
Parent bin: RNA processing > RNA modification > tRNA methylation

Genes assigned to this bin (5):
GWHGAZTO007920, GWHGAZTO027026, GWHGAZTO060504, GWHGAZTO060505, GWHGAZTO076906
